D-Amino acid metabolism - Thermovibrio ammonificans
KEGG pathway tam00470
Organism: Thermovibrio ammonificans (Prokaryotes > Bacteria > Aquificota > Thermovibrio)
Derived from the reference map by orthology, which does not show that the pathway is active here.
Class: Metabolism > Metabolism of other amino acids

Reactions
  L-Alanine <=> D-Alanine (R00401, EC 5.1.1.1). Catalysed by alanine racemase: Theam_0331.
  D-Alanine => D-Alanyl-D-alanine. ATP + 2 D-Alanine <=> ADP + Orthophosphate + D-Alanyl-D-alanine (R01150, EC 6.3.2.4). Catalysed by D-alanine-D-alanine ligase: Theam_0852.
  D-Glutamine => D-Glutamate. D-Glutamine + H2O <=> D-Glutamate + Ammonia (R01579, EC 3.5.1.2). Catalysed by phosphoribosylformylglycinamidine synthase subunit PurQ / glutaminase: Theam_0720.
  D-Glutamate => UDP-N-acetylmuramoyl-L-alanyl-D-glutamate. ATP + UDP-N-acetylmuramoyl-L-alanine + D-Glutamate <=> ADP + Orthophosphate + UDP-N-acetylmuramoyl-L-alanyl-D-glutamate (R02783, EC 6.3.2.9). Catalysed by UDP-N-acetylmuramoylalanine--D-glutamate ligase: Theam_0960.
  L-Glutamate <=> D-Glutamate (R00260, EC 5.1.1.3). Catalysed by glutamate racemase: Theam_0134.
  LL-2,6-Diaminoheptanedioate <=> meso-2,6-Diaminoheptanedioate (R02735, EC 5.1.1.7). Catalysed by diaminopimelate epimerase: Theam_1266.
  meso-2,6-Diaminoheptanedioate => L-Lysine. meso-2,6-Diaminoheptanedioate <=> L-Lysine + CO2 (R00451, EC 4.1.1.20). Catalysed by diaminopimelate decarboxylase: Theam_0631, Theam_0938.
